Isopentenyl diphosphate biosynthesis via DXP pathway in Rhodoluna lacicola

Class: Isoprenoid biosynthesis. Proteins placed by automatic annotation (unreviewed entries).

Sub-pathway: isopentenyl diphosphate from 1-deoxy-D-xylulose 5-phosphate
Step 1 of 6: 1-deoxy-D-xylulose-5-phosphate reductoisomerase (EC 1.1.1.267). Genes: dxr (Rhola_00004420, A0A060JBL6)
  2-C-methyl-D-erythritol 4-phosphate + NADP(+) = 1-deoxy-D-xylulose 5-phosphate + NADPH + H(+) [RHEA:13717]
Step 3 of 6: 4-(cytidine 5'-diphospho)-2-C-methyl-D-erythritol kinase (EC 2.7.1.148). Genes: ispE (Rhola_00010190, A0A060JGZ7)
  4-CDP-2-C-methyl-D-erythritol + ATP = 4-CDP-2-C-methyl-D-erythritol 2-phosphate + ADP + H(+) [RHEA:18437]
Step 4 of 6: 2-C-methyl-D-erythritol 2,4-cyclodiphosphate synthase (EC 4.6.1.12); 2-C-methyl-D-erythritol 4-phosphate cytidylyltransferase (EC 2.7.7.60). Genes: ispDF (Rhola_00003730, A0A060JLU1)
  4-CDP-2-C-methyl-D-erythritol 2-phosphate = 2-C-methyl-D-erythritol 2,4-cyclic diphosphate + CMP [RHEA:23864]
  2-C-methyl-D-erythritol 4-phosphate + CTP + H(+) = 4-CDP-2-C-methyl-D-erythritol + diphosphate [RHEA:13429]
Step 5 of 6: (E)-4-hydroxy-3-methylbut-2-enyl-diphosphate synthase (flavodoxin) (EC 1.17.7.3). Genes: ispG (Rhola_00004440, A0A060JKZ3)
  (2E)-4-hydroxy-3-methylbut-2-enyl diphosphate + oxidized [flavodoxin] + H2O + 2 H(+) = 2-C-methyl-D-erythritol 2,4-cyclic diphosphate + reduced [flavodoxin] [RHEA:43604]
Step 6 of 6: 4-hydroxy-3-methylbut-2-enyl diphosphate reductase (EC 1.17.7.4). Genes: ispH (Rhola_00009850, A0A060JGD2)
  dimethylallyl diphosphate + 2 oxidized [2Fe-2S]-[ferredoxin] + H2O = (2E)-4-hydroxy-3-methylbut-2-enyl diphosphate + 2 reduced [2Fe-2S]-[ferredoxin] + 2 H(+) [RHEA:24825]
  isopentenyl diphosphate + 2 oxidized [2Fe-2S]-[ferredoxin] + H2O = (2E)-4-hydroxy-3-methylbut-2-enyl diphosphate + 2 reduced [2Fe-2S]-[ferredoxin] + 2 H(+) [RHEA:24488]
